Cytoskeleton in muscle cells - Methanococcoides burtonii
KEGG pathway mbu04820
Organism: Methanococcoides burtonii (Prokaryotes > Archaea > Methanobacteriota > Methanococcoides)
The steps and any description are KEGG's general ones. This genome's genes are matched to them by orthology.
Class: Cellular Processes > Cell motility

## Genes
  Mbur_0431: Cation-transporter, P-type ATPase [K01539; EC 7.2.2.13]
  Mbur_1687: Enolase [K01689; EC 4.2.1.11]
